2219225.11 (emmamglass/ProbioticsAndWomensHealth): Lipopolysaccharide biosynthesis
Organism: Pseudomonas asiatica
19 reactions and 25 genes.
The model file names no subsystems; reactions are grouped by the subsystem or pathway that their identifiers have in BiGG, VMH, KEGG or MetaCyc, so a group may be only a fragment of its pathway.
The model names genes by KEGG entries, such as des:DSOUD_2293. These are probably homologs, not this organism's own genes.

1. Udp-2,3-Diacylglucosamine Pyrophosphatase, EC 3.6.1.54
   H2O + UDP-2,3-bis(3-hydroxytetradecanoyl)glucosamine → 2 H+ + UMP + Lipid X  (cytosol)
   Genes: des:DSOUD_2293 or ppt:PPS_3009

2. Udp-2,3-Bis(3-Hydroxytetradecanoyl)Glucosamine:2,3-Bis-(3-Hydroxytetradecanoyl)-Alpha-D-Glucosaminyl-1-Phosphate 2,3-Bis(3-Hydroxytetradecanoyl)-Glucosaminyltransferase, EC 2.4.1.182
   UDP-2,3-bis(3-hydroxytetradecanoyl)glucosamine + Lipid X ⇌ Lipid A disaccharide + UDP  (cytosol)
   Genes: ppuh:B479_06075 or bacc:BRDCF_p905

3. Lipid-A 4'-Kinase, EC 2.7.1.130
   ATP + Lipid A disaccharide ⇌ ADP + H+ + Lipid IV(A)  (cytosol)
   Genes: net:Neut_2110 or ppuh:B479_07410 or paeu:BN889_03330

4. Cmp-3-Deoxy-D-Manno-Oct-2-Ulosonate:Lipid Iva 3-Deoxy-D-Manno-Oct-2-Ulosonate Transferase, EC 2.4.99.12
   Lipid IV(A) + CMP-KDO ⇌ KDO-lipid IV(A) + CMP + H+  (cytosol)
   Genes: hhl:Halha_2401 or ppuh:B479_24085 or hor:Hore_18890

5. Atp:(Kdo)-Lipid Iva 3-Deoxy-Alpha-D-Manno-Oct-2-Ulopyranose 4-Phosphotransferase, EC 2.7.1.166
   KDO-lipid IV(A) + ATP ⇌ 4-O-Phospho-alpha-Kdo-(2->6)-lipid IVA + ADP + H+  (cytosol)
   Genes: pca:Pcar_1269 or hdu:HD_1101

6. Cmp-3-Deoxy-D-Manno-Oct-2-Ulosonate:(Kdo)-Lipid Iva 3-Deoxy-D-Manno-Oct-2-Ulosonate Transferase, EC 2.4.99.13
   CMP-KDO + KDO-lipid IV(A) ⇌ kdo2-lipid iva + CMP + H+  (cytosol)
   Genes: hhl:Halha_2401 or ppuh:B479_24085 or hor:Hore_18890

7. LAUROYLACYLTRAN-RXN, EC 2.3.1.-, 2.3.1.241
   kdo2-lipid iva + Dodecanoyl-ACP ⇌ Lauroyl-KDO2-lipid IV(A) + ACP  (cytosol)
   Genes: ppuh:B479_06675 or ppuh:B479_00645

8. (R)-3-Hydroxytetradecanoly-[Acyl-Carrier-Protein]:Udp-N-Acetyl-Glucosamine 3-O-(3-Hydroxytetradecanoyl)Transferase, EC 2.3.1.129
   UDP-N-acetylglucosamine + HMA + H+ ⇌ UDP-3-O-(beta-hydroxymyristoyl)-N-acetylglucosamine + ACP  (cytosol)
   Genes: brl:BZG35_11240 or ppuh:B479_06070

9. LpxC deacetylase, EC 3.5.1.108
   H2O + UDP-3-O-(beta-hydroxymyristoyl)-N-acetylglucosamine ⇌ UDP-3-O-(beta-hydroxymyristoyl)-D-glucosamine + Acetate  (cytosol)
   Genes: ppt:PPS_4350

10. (3R)-3-Hydroxymyristoyl-[Acyl-Carrier Protein]:Udp-3-O-[(3R)-3-Hydroxymyristoyl]-Alpha-D-Glucosamine N-Acetyltransferase, EC 2.3.1.191
   UDP-2,3-bis(3-hydroxytetradecanoyl)glucosamine + ACP ⇌ UDP-3-O-(beta-hydroxymyristoyl)-D-glucosamine + HMA  (cytosol)
   Genes: ppt:PPS_1196

11. sedoheptulose 7-phosphate isomerase, EC 5.3.1.28
   Sedoheptulose7-phosphate ⇌ D-Glycero-D-manno-heptose7-phosphate  (cytosol)
   Genes: ppg:PputGB1_4525

12. D-glycero-D-manno-heptose 7-phosphate kinase, EC 2.7.1.167
   D-Glycero-D-manno-heptose7-phosphate + ATP ⇌ D-Glycero-D-manno-heptose1-7-bisphosphate + ADP + H+  (cytosol)
   Genes: ppuh:B479_24115

13. D-Glycero-Beta-D-Manno-Heptose 1,7-Bisphosphate 7-Phosphohydrolase, EC 3.1.3.82
   H2O + D-Glycero-D-manno-heptose1-7-bisphosphate ⇌ Phosphate + D-Glycero-D-manno-heptose1-phosphate  (cytosol)
   Genes: ppuh:B479_00625

14. D-glycero-D-manno-hepose 1-phosphate adenyltransferase, EC 2.7.7.70
   D-Glycero-D-manno-heptose1-phosphate + ATP → ADP-D-glycero-D-manno-heptose + PPi  (cytosol)
   Genes: ppuh:B479_24115

15. D-glycero-alpha-D-manno-heptose 7-phosphate aldose-ketose-isomerase, EC 5.3.1.28
   Sedoheptulose7-phosphate ⇌ (5R)-5-[(1R)-1-hydroxy-2-(phosphonatooxy)ethyl]-alpha-D-lyxopyranose  (cytosol)
   Genes: ppg:PputGB1_4525

16. D-Glycero-Alpha-D-Manno-Heptose 1,7-Bisphosphate 7-Phosphohydrolase, EC 3.1.3.83
   (5R)-5-[(1R)-1-hydroxy-2-(phosphonatooxy)ethyl]-1-O-phosphonato-alpha-D-lyxopyranose + H2O ⇌ 1-O-phosphonato-D-glycero-alpha-D-manno-heptopyranose + Phosphate  (cytosol)
   Genes: ppuh:B479_00625

17. 2-Dehydro-3-deoxy-D-octonate-8-phosphate, EC 2.5.1.55, 4.1.2.16
   H2O + Phosphoenolpyruvate + D-Arabinose5-phosphate → Phosphate + 3-Deoxy-D-manno-octulosonate8-phosphate  (cytosol)
   Genes: ppuh:B479_06105

18. 3-Deoxy-Manno-Octulosonate-8-Phosphatase, EC 3.1.3.45
   3-Deoxy-D-manno-octulosonate8-phosphate + H2O → Phosphate + KDO  (cytosol)
   Genes: ppuh:B479_05085

19. CTP:3-deoxy-D-manno-octulosonate cytidylyltransferase, EC 2.7.7.38
   KDO + CTP → CMP-KDO + PPi + H+  (cytosol)
   Genes: lyj:FKV23_08795 or ppuh:B479_07420